Organism: Hymenobacter psychrophilus. Proteins placed by automatic annotation (unreviewed entries).

Sub-pathway: lipid IV(A) from (3R)-3-hydroxytetradecanoyl-[acyl-carrier-protein] and UDP-N-acetyl-alpha-D-glucosamine
Step 2 of 6: UDP-3-O-acyl-N-acetylglucosamine deacetylase (EC 3.5.1.108); 3-hydroxyacyl-[acyl-carrier-protein] dehydratase (EC 4.2.1.59). Genes: lpxC (SAMN04488069_102191, A0A1H3D3S0)
  a UDP-3-O-[(3R)-3-hydroxyacyl]-N-acetyl-alpha-D-glucosamine + H2O = a UDP-3-O-[(3R)-3-hydroxyacyl]-alpha-D-glucosamine + acetate [RHEA:67816]
  a (3R)-hydroxyacyl-[ACP] = a (2E)-enoyl-[ACP] + H2O [RHEA:13097]
Step 6 of 6: tetraacyldisaccharide 4'-kinase (EC 2.7.1.130). Genes: lpxK (SAMN04488069_101371, A0A1H3BPE8)
  a lipid A disaccharide + ATP = a lipid IVA + ADP + H(+) [RHEA:67840]

Pathway: lipid IV(A) biosynthesis (glycolipid biosynthesis) in Hymenobacter psychrophilus.
